# Photosynthesis > photophosphorylation > photosystem I > LHC-I complex > component LHCa3

Organism: Olea europaea
Source: MapMan bin assignment (PLAZA 5.0)

Genes assigned to this bin (1):
- Oeu001314.2

Identifier: 1.1.4.1.3
Parent bin: Photosynthesis > photophosphorylation > photosystem I > LHC-I complex
